Pathway: Ribosome - Agaricus bisporus var. burnettii JB137-S8
KEGG pathway abp03010
Organism: Agaricus bisporus var. burnettii JB137-S8 (Eukaryotes > Fungi > Basidiomycetes > Agaricomycetes)
Genes are placed on KEGG's reference pathway by orthology. The organism may not use every step.
Class: Genetic Information Processing > Translation

## Genes
* AGABI1DRAFT_112345 (AGABI1DRAFT112345): hypothetical protein [K02998]
* AGABI1DRAFT_112627 (AGABI1DRAFT112627): hypothetical protein [K02981]
* AGABI1DRAFT_106559 (AGABI1DRAFT106559): hypothetical protein [K02984]
* AGABI1DRAFT_84015 (AGABI1DRAFT84015): hypothetical protein [K02989]
* AGABI1DRAFT_80049 (AGABI1DRAFT80049): hypothetical protein [K02991]
* AGABI1DRAFT_113462 (AGABI1DRAFT113462): hypothetical protein [K02993]
* AGABI1DRAFT_99162 (AGABI1DRAFT99162): hypothetical protein [K02995]
* AGABI1DRAFT_110829 (AGABI1DRAFT110829): hypothetical protein [K02997]
* AGABI1DRAFT_114523 (AGABI1DRAFT114523): hypothetical protein [K02947]
* AGABI1DRAFT_81629 (AGABI1DRAFT81629): hypothetical protein [K02949]
* AGABI1DRAFT_113082 (AGABI1DRAFT113082): hypothetical protein [K02951]
* AGABI1DRAFT_116437 (AGABI1DRAFT116437): hypothetical protein [K02953]
* AGABI1DRAFT_86386 (AGABI1DRAFT86386): hypothetical protein [K02955]
* AGABI1DRAFT_70336 (AGABI1DRAFT70336): hypothetical protein [K02958]
* AGABI1DRAFT_116812 (AGABI1DRAFT116812): hypothetical protein [K02957]
* AGABI1DRAFT_123876 (AGABI1DRAFT123876): hypothetical protein [K02960]
* AGABI1DRAFT_116811 (AGABI1DRAFT116811): hypothetical protein [K02962]
* AGABI1DRAFT_83832 (AGABI1DRAFT83832): hypothetical protein [K02964]
* AGABI1DRAFT_91970 (AGABI1DRAFT91970): hypothetical protein [K02966]
* AGABI1DRAFT_114966 (AGABI1DRAFT114966): hypothetical protein [K02969]
* AGABI1DRAFT_83925 (AGABI1DRAFT83925): hypothetical protein [K02973]
* AGABI1DRAFT_124205 (AGABI1DRAFT124205): hypothetical protein [K02974]
* AGABI1DRAFT_112224 (AGABI1DRAFT112224): hypothetical protein [K02975]
* AGABI1DRAFT_44878 (AGABI1DRAFT44878): hypothetical protein [K02976]
* AGABI1DRAFT_32795 (AGABI1DRAFT32795): hypothetical protein [K02978]
* AGABI1DRAFT_111993 (AGABI1DRAFT111993): hypothetical protein [K02977]
* AGABI1DRAFT_51234 (AGABI1DRAFT51234): hypothetical protein [K02979]
* AGABI1DRAFT_81417 (AGABI1DRAFT81417): hypothetical protein [K02980]
* AGABI1DRAFT_107648 (AGABI1DRAFT107648): hypothetical protein [K02983]
* AGABI1DRAFT_112539 (AGABI1DRAFT112539): hypothetical protein [K14753]
* AGABI1DRAFT_113569 (AGABI1DRAFT113569): hypothetical protein [K02986]
* AGABI1DRAFT_42859 (AGABI1DRAFT42859): hypothetical protein [K02988]
* AGABI1DRAFT_64288 (AGABI1DRAFT64288): hypothetical protein [K02994]
* AGABI1DRAFT_71142 (AGABI1DRAFT71142): hypothetical protein [K02996]
* AGABI1DRAFT_80811 (AGABI1DRAFT80811): hypothetical protein [K02946]
* AGABI1DRAFT_85263 (AGABI1DRAFT85263): hypothetical protein [K02950]
* AGABI1DRAFT_52766 (AGABI1DRAFT52766): hypothetical protein [K02952]
* AGABI1DRAFT_15872 (AGABI1DRAFT15872): hypothetical protein [K02959]
* AGABI1DRAFT_31492 (AGABI1DRAFT31492): hypothetical protein [K02961]
* AGABI1DRAFT_120417 (AGABI1DRAFT120417): hypothetical protein [K02963]
* AGABI1DRAFT_87136 (AGABI1DRAFT87136): hypothetical protein [K02965]
* AGABI1DRAFT_52006 (AGABI1DRAFT52006): hypothetical protein [K17408]
* AGABI1DRAFT_114953 (AGABI1DRAFT114953): hypothetical protein [K17411]
* AGABI1DRAFT_100033 (AGABI1DRAFT100033): hypothetical protein [K17412]
* AGABI1DRAFT_96504 (AGABI1DRAFT96504): hypothetical protein [K17413]
* AGABI1DRAFT_84723 (AGABI1DRAFT84723): hypothetical protein [K02925]
* AGABI1DRAFT_114469 (AGABI1DRAFT114469): hypothetical protein [K02930]
* AGABI1DRAFT_84575 (AGABI1DRAFT84575): hypothetical protein [K02932]
* AGABI1DRAFT_113337 (AGABI1DRAFT113337): hypothetical protein [K02934]
* AGABI1DRAFT_111159 (AGABI1DRAFT111159): hypothetical protein [K02937]
* AGABI1DRAFT_115459 (AGABI1DRAFT115459): hypothetical protein [K02936]
* AGABI1DRAFT_83428 (AGABI1DRAFT83428): hypothetical protein [K02938]
* AGABI1DRAFT_113349 (AGABI1DRAFT113349): hypothetical protein [K02940]
* AGABI1DRAFT_88189 (AGABI1DRAFT88189): hypothetical protein [K02866]
* AGABI1DRAFT_41701 (AGABI1DRAFT41701): hypothetical protein [K02865]
* AGABI1DRAFT_83116 (AGABI1DRAFT83116): hypothetical protein [K02868]
* AGABI1DRAFT_83774 (AGABI1DRAFT83774): hypothetical protein [K02870]
* AGABI1DRAFT_81534 (AGABI1DRAFT81534): hypothetical protein [K02872]
* AGABI1DRAFT_82072 (AGABI1DRAFT82072): hypothetical protein [K02875]
* AGABI1DRAFT_110461 (AGABI1DRAFT110461): hypothetical protein [K02877]
* AGABI1DRAFT_114044 (AGABI1DRAFT114044): hypothetical protein [K02880]
* AGABI1DRAFT_112243 (AGABI1DRAFT112243): hypothetical protein [K02883]
* AGABI1DRAFT_86957 (AGABI1DRAFT86957): hypothetical protein [K02882]
* AGABI1DRAFT_115431 (AGABI1DRAFT115431): hypothetical protein [K02885]
* AGABI1DRAFT_110831 (AGABI1DRAFT110831): hypothetical protein [K02889]
* AGABI1DRAFT_81509 (AGABI1DRAFT81509): hypothetical protein [K02891]
* AGABI1DRAFT_116624 (AGABI1DRAFT116624): hypothetical protein [K02894]
* AGABI1DRAFT_116365 (AGABI1DRAFT116365): hypothetical protein [K02893]
* AGABI1DRAFT_115169 (AGABI1DRAFT115169): hypothetical protein [K02896]
* AGABI1DRAFT_52932 (AGABI1DRAFT52932): hypothetical protein [K02896]
* AGABI1DRAFT_114625 (AGABI1DRAFT114625): hypothetical protein [K02901]
* AGABI1DRAFT_115315 (AGABI1DRAFT115315): hypothetical protein [K02900]
* AGABI1DRAFT_81985 (AGABI1DRAFT81985): hypothetical protein [K02903]
* AGABI1DRAFT_39416 (AGABI1DRAFT39416): hypothetical protein [K02905]
* AGABI1DRAFT_85928 (AGABI1DRAFT85928): hypothetical protein [K02910]
* AGABI1DRAFT_85942 (AGABI1DRAFT85942): hypothetical protein [K02915]
* AGABI1DRAFT_84751 (AGABI1DRAFT84751): hypothetical protein [K02918]
* AGABI1DRAFT_119655 (AGABI1DRAFT119655): hypothetical protein [K02917]
* AGABI1DRAFT_99711 (AGABI1DRAFT99711): hypothetical protein [K02920]
* AGABI1DRAFT_112302 (AGABI1DRAFT112302): hypothetical protein [K02922]
* AGABI1DRAFT_86336 (AGABI1DRAFT86336): hypothetical protein [K02923]
* AGABI1DRAFT_116312 (AGABI1DRAFT116312): hypothetical protein [K02924]
* AGABI1DRAFT_26321 (AGABI1DRAFT26321): hypothetical protein [K02927]
* AGABI1DRAFT_116249 (AGABI1DRAFT116249): hypothetical protein [K02929]
* AGABI1DRAFT_114222 (AGABI1DRAFT114222): hypothetical protein [K02941]
* AGABI1DRAFT_85883 (AGABI1DRAFT85883): hypothetical protein [K02942]
* AGABI1DRAFT_83272 (AGABI1DRAFT83272): hypothetical protein [K02943]
* AGABI1DRAFT_81729 (AGABI1DRAFT81729): hypothetical protein [K02863]
* AGABI1DRAFT_52159 (AGABI1DRAFT52159): hypothetical protein [K02886]
* AGABI1DRAFT_111203 (AGABI1DRAFT111203): hypothetical protein [K02906]
* AGABI1DRAFT_110202 (AGABI1DRAFT110202): hypothetical protein [K02926]
* AGABI1DRAFT_73904 (AGABI1DRAFT73904): hypothetical protein [K02931]
* AGABI1DRAFT_100371 (AGABI1DRAFT100371): hypothetical protein [K02933]
* AGABI1DRAFT_113424 (AGABI1DRAFT113424): hypothetical protein [K02867]
* AGABI1DRAFT_38176 (AGABI1DRAFT38176): hypothetical protein [K02935]
* AGABI1DRAFT_113075 (AGABI1DRAFT113075): hypothetical protein [K02871]
* AGABI1DRAFT_111439 (AGABI1DRAFT111439): hypothetical protein [K02876]
* AGABI1DRAFT_117283 (AGABI1DRAFT117283): hypothetical protein [K02879]
* AGABI1DRAFT_111925 (AGABI1DRAFT111925): hypothetical protein [K02888]
* AGABI1DRAFT_113491 (AGABI1DRAFT113491): hypothetical protein [K02890]
* AGABI1DRAFT_112092 (AGABI1DRAFT112092): hypothetical protein [K02892]
* AGABI1DRAFT_69323 (AGABI1DRAFT69323): hypothetical protein [K02902]
* AGABI1DRAFT_81575 (AGABI1DRAFT81575): hypothetical protein [K02911]
* AGABI1DRAFT_87392 (AGABI1DRAFT87392): hypothetical protein [K02913]
* AGABI1DRAFT_31482 (AGABI1DRAFT31482): hypothetical protein [K02919]
* AGABI1DRAFT_115590 (AGABI1DRAFT115590): hypothetical protein [K17422]
* AGABI1DRAFT_110291 (AGABI1DRAFT110291): hypothetical protein [K17424]
* AGABI1DRAFT_112106 (AGABI1DRAFT112106): hypothetical protein [K17425; EC 3.1.26.-]
* AGABI1DRAFT_100230 (AGABI1DRAFT100230): hypothetical protein [K17428]
* AGABI1DRAFT_111384 (AGABI1DRAFT111384): hypothetical protein [K17430]
* AGABI1DRAFT_35240 (AGABI1DRAFT35240): hypothetical protein [K17435]
* AGABI1DRAFT_76305 (AGABI1DRAFT76305): hypothetical protein [K15033; EC 3.1.1.29]
* AGABI1DRAFT_86679 (AGABI1DRAFT86679): hypothetical protein [K17438]
* AGABI1DRAFT_116893 (AGABI1DRAFT116893): hypothetical protein [K17439]
